AGORA2 Marinospirillum alkaliphilum DSM 21637: Fatty acid synthesis
Organism: Marinospirillum alkaliphilum DSM 21637
124 reactions and 25 genes.
Reactions are grouped by the subsystem they have in other AGORA2 strains.

reaction | equation | compartment | EC | gene rule | PMID
3OAS2M3: 2-methylpropionyl-ACPmalonyl-[acyl-carrier-protein] C-acyltransferase (decarboxylating) | 2-methylpropionyl-ACP,isobutyryl-ACP + H+ + Malonyl-[acyl-carrier protein] => 4-methyl-3-oxo-pentanoyl-ACP + acyl carrier protein + CO2 | cytoplasm | 2.3.1.41 | BT114_RS01870 and (BT114_RS12840 or BT114_RS03075) | -
3OAR4M5: 4-methyl-3-oxo-pentanoyl-ACPNADP+ oxidoreductase | 4-methyl-3-oxo-pentanoyl-ACP + H+ + NADPH <=> 4-methyl-3-hydroxy-pentanoyl-ACP + NADP+ | cytoplasm | 1.1.1.100 | BT114_RS05300 or BT114_RS03065 or BT114_RS08560 or BT114_RS11330 or BT114_RS10585 | -
AACPS7: acyl-[acyl-carrier-protein] synthetase  (n-C12:0) | acyl carrier protein + ATP + laurate => AMP + Dodecanoyl-ACP (n-C12:0ACP) + Diphosphate | cytoplasm | 6.2.1.20 | - | -
3OAS140: 3-oxoacyl-[acyl-carrier-protein] synthase (n-C14:0) | Dodecanoyl-ACP (n-C12:0ACP) + H+ + Malonyl-[acyl-carrier protein] => 3-Oxotetradecanoyl-[acyl-carrier protein] + acyl carrier protein + CO2 | cytoplasm | 2.3.1.41 | (BT114_RS01870 and (BT114_RS12840 or BT114_RS03075)) or BT114_RS07865 | -
3OAR140: 3-oxoacyl-[acyl-carrier-protein] reductase (n-C14:0) | 3-Oxotetradecanoyl-[acyl-carrier protein] + H+ + NADPH <=> (R)-3-Hydroxytetradecanoyl-[acyl-carrier protein] + NADP+ | cytoplasm | 1.1.1.100 | BT114_RS11330 or BT114_RS10585 or BT114_RS05300 or BT114_RS03065 or BT114_RS08560 | -
3OAS3M4: 3-methylbutanoyl-ACPmalonyl-[acyl-carrier-protein] C-acyltransferase (decarboxylating) | 3-methylbutanoyl-ACP,isovaleryl-ACP + H+ + Malonyl-[acyl-carrier protein] => 5-methyl-3-oxo-hexanoyl-ACP + acyl carrier protein + CO2 | cytoplasm | 2.3.1.41 | BT114_RS01870 and (BT114_RS12840 or BT114_RS03075) | -
3OAR5M6: 5-methyl-3-oxo-hexanoyl-ACPNADP+ oxidoreductase | 5-methyl-3-oxo-hexanoyl-ACP + H+ + NADPH <=> 5-methyl-3-hydroxy-hexanoyl-ACP + NADP+ | cytoplasm | 1.1.1.100 | BT114_RS03065 or BT114_RS08560 or BT114_RS05300 or BT114_RS10585 or BT114_RS11330 | -
3HAD5M6: 5-methyl-3-hydroxy-hexanoyl-ACP hydro-lyase | 5-methyl-3-hydroxy-hexanoyl-ACP => 5-methyl-trans-hex-2-enoyl-ACP + H2O | cytoplasm | 4.2.1.59 | - | -
EAR5M6x: 5-methyl-trans-hex-2-enoyl-ACPNAD+ oxidoreductase (A-specific) | 5-methyl-trans-hex-2-enoyl-ACP + H+ + NADH => 5-methyl-hexanoyl-ACP + NAD+ | cytoplasm | 1.3.1.9 | BT114_RS06340 | -
3OAS5M6: 5-methyl-hexanoyl-ACPmalonyl-[acyl-carrier-protein] C-acyltransferase (decarboxylating) | 5-methyl-hexanoyl-ACP + H+ + Malonyl-[acyl-carrier protein] => 7-methyl-3-oxo-octanoyl-ACP + acyl carrier protein + CO2 | cytoplasm | 2.3.1.41 | (BT114_RS03075 or BT114_RS12840) and BT114_RS01870 | -
3OAR7M8: 7-methyl-3-oxo-octanoyl-ACPNADP+ oxidoreductase | 7-methyl-3-oxo-octanoyl-ACP + H+ + NADPH <=> 7-methyl-3-hydroxy-octanoyl-ACP + NADP+ | cytoplasm | 1.1.1.100 | BT114_RS11330 or BT114_RS10585 or BT114_RS05300 or BT114_RS08560 or BT114_RS03065 | -
3HAD7M8: 7-methyl-3-hydroxy-octanoyl-ACP hydro-lyase | 7-methyl-3-hydroxy-octanoyl-ACP => 7-methyl-trans-oct-2-enoyl-ACP + H2O | cytoplasm | 4.2.1.59 | - | -
EAR7M8x: 7-methyl-trans-oct-2-enoyl-ACPNAD+ oxidoreductase (A-specific) | 7-methyl-trans-oct-2-enoyl-ACP + H+ + NADH => 7-methyl-octanoyl-ACP + NAD+ | cytoplasm | 1.3.1.9 | BT114_RS06340 | -
3OAS7M8: 7-methyl-octanoyl-ACPmalonyl-[acyl-carrier-protein] C-acyltransferase (decarboxylating) | 7-methyl-octanoyl-ACP + H+ + Malonyl-[acyl-carrier protein] => 9-methyl-3-oxo-decanoyl-ACP + acyl carrier protein + CO2 | cytoplasm | 2.3.1.41 | (BT114_RS12840 or BT114_RS03075) and BT114_RS01870 | -
3OAR9M10: 9-methyl-3-oxo-decanoyl-ACPNADP+ oxidoreductase | 9-methyl-3-oxo-decanoyl-ACP + H+ + NADPH <=> 9-methyl-3-hydroxy-decanoyl-ACP + NADP+ | cytoplasm | 1.1.1.100 | BT114_RS11330 or BT114_RS10585 or BT114_RS08560 or BT114_RS03065 or BT114_RS05300 | -
3HAD9M10: 9-methyl-3-hydroxy-decanoyl-ACP hydro-lyase | 9-methyl-3-hydroxy-decanoyl-ACP => 9-methyl-trans-dec-2-enoyl-ACP + H2O | cytoplasm | 4.2.1.59 | - | -
EAR9M10x: 9-methyl-trans-dec-2-enoyl-ACPNAD+ oxidoreductase (A-specific) | 9-methyl-trans-dec-2-enoyl-ACP + H+ + NADH => 9-methyl-decanoyl-ACP + NAD+ | cytoplasm | 1.3.1.9 | BT114_RS06340 | -
3OAS9M10: 9-methyl-decanoyl-ACPmalonyl-[acyl-carrier-protein] C-acyltransferase (decarboxylating) | 9-methyl-decanoyl-ACP + H+ + Malonyl-[acyl-carrier protein] => 11-methyl-3-oxo-dodecanoyl-ACP + acyl carrier protein + CO2 | cytoplasm | 2.3.1.41 | (BT114_RS12840 or BT114_RS03075) and BT114_RS01870 | -
3OAR11M12: 11-methyl-3-oxo-dodecanoyl-ACPNADP+ oxidoreductase | 11-methyl-3-oxo-dodecanoyl-ACP + H+ + NADPH <=> 11-methyl-3-hydroxy-dodecanoyl-ACP + NADP+ | cytoplasm | 1.1.1.100 | BT114_RS05300 or BT114_RS03065 or BT114_RS08560 or BT114_RS10585 or BT114_RS11330 | -
3HAD11M12: 11-methyl-3-hydroxy-dodecanoyl-ACP hydro-lyase | 11-methyl-3-hydroxy-dodecanoyl-ACP => 11-methyl-trans-dodec-2-enoyl-ACP + H2O | cytoplasm | 4.2.1.59 | - | -
EAR11M12x: 11-methyl-trans-dodec-2-enoyl-ACPNAD+ oxidoreductase (A-specific) | 11-methyl-trans-dodec-2-enoyl-ACP + H+ + NADH => 11-methyl-dodecanoyl-ACP + NAD+ | cytoplasm | 1.3.1.9 | BT114_RS06340 | -
3OAS11M12: 11-methyl-dodecanoyl-ACPmalonyl-[acyl-carrier-protein] C-acyltransferase (decarboxylating) | 11-methyl-dodecanoyl-ACP + H+ + Malonyl-[acyl-carrier protein] => 13-methyl-3-oxo-tetra-decanoyl-ACP + acyl carrier protein + CO2 | cytoplasm | 2.3.1.41 | BT114_RS01870 and (BT114_RS12840 or BT114_RS03075) | -
3OAR13M14: 13-methyl-3-oxo-tetra-decanoyl-ACPNADP+ oxidoreductase | 13-methyl-3-oxo-tetra-decanoyl-ACP + H+ + NADPH <=> 13-methyl-3-hydroxy-tetra-decanoyl-ACP + NADP+ | cytoplasm | 1.1.1.100 | BT114_RS08560 or BT114_RS03065 or BT114_RS05300 or BT114_RS10585 or BT114_RS11330 | -
3HAD13M14: 13-methyl-3-hydroxy-tetra-decanoyl-ACP hydro-lyase | 13-methyl-3-hydroxy-tetra-decanoyl-ACP => 13-methyl-trans-tetra-dec-2-enoyl-ACP + H2O | cytoplasm | 4.2.1.59 | - | -
EAR13M14x: 13-methyl-trans-tetra-dec-2-enoyl-ACPNAD+ oxidoreductase (A-specific) | 13-methyl-trans-tetra-dec-2-enoyl-ACP + H+ + NADH => 13-methyl-tetra-decanoyl-ACP + NAD+ | cytoplasm | 1.3.1.9 | BT114_RS06340 | -
3OAS13M14: 13-methyl-tetra-decanoyl-ACPmalonyl-[acyl-carrier-protein] C-acyltransferase (decarboxylating) | 13-methyl-tetra-decanoyl-ACP + H+ + Malonyl-[acyl-carrier protein] => 15-methyl-3-oxo-hexa-decanoyl-ACP + acyl carrier protein + CO2 | cytoplasm | 2.3.1.41 | BT114_RS01870 and (BT114_RS12840 or BT114_RS03075) | -
3OAR15M16: 15-methyl-3-oxo-hexa-decanoyl-ACPNADP+ oxidoreductase | 15-methyl-3-oxo-hexa-decanoyl-ACP + H+ + NADPH <=> 15-methyl-3-hydroxy-hexa-decanoyl-ACP + NADP+ | cytoplasm | 1.1.1.100 | BT114_RS10585 or BT114_RS11330 or BT114_RS05300 or BT114_RS03065 or BT114_RS08560 | -
3HAD15M16: 15-methyl-3-hydroxy-hexa-decanoyl-ACP hydro-lyase | 15-methyl-3-hydroxy-hexa-decanoyl-ACP => 15-methyl-trans-hexa-dec-2-enoyl-ACP + H2O | cytoplasm | 4.2.1.59 | - | -
EAR15M16x: 15-methyl-trans-hexa-dec-2-enoyl-ACPNAD+ oxidoreductase (A-specific) | 15-methyl-trans-hexa-dec-2-enoyl-ACP + H+ + NADH => 15-methyl-hexa-decanoyl-ACP + NAD+ | cytoplasm | 1.3.1.9 | BT114_RS06340 | -
3OAS4M3O6: 4-methyl-3-oxo-hexanoyl-ACPmalonyl-[acyl-carrier-protein] C-acyltransferase (decarboxylating) | 2-methylbutanoyl-ACP,2-methylbutyryl-ACP + H+ + Malonyl-[acyl-carrier protein] => 4-methyl-3-oxo-hexanoyl-ACP + acyl carrier protein + CO2 | cytoplasm | 2.3.1.41 | (BT114_RS03075 or BT114_RS12840) and BT114_RS01870 | -
3OAR4M6: 4-methyl-3-oxo-hexanoyl-ACPNADP+ oxidoreductase | 4-methyl-3-oxo-hexanoyl-ACP + H+ + NADPH <=> 4-methyl-3-hydroxy-hexanoyl-ACP + NADP+ | cytoplasm | 1.1.1.100 | BT114_RS10585 or BT114_RS11330 or BT114_RS05300 or BT114_RS08560 or BT114_RS03065 | -
3HAD4M6: 4-methyl-3-hydroxy-hexanoyl-ACP hydro-lyase | 4-methyl-3-hydroxy-hexanoyl-ACP => 4-methyl-trans-hex-2-enoyl-ACP + H2O | cytoplasm | 4.2.1.59 | - | -
EAR4M6x: 4-methyl-trans-hex-2-enoyl-ACPNAD+ oxidoreductase (A-specific) | 4-methyl-trans-hex-2-enoyl-ACP + H+ + NADH => 4-methyl-hexanoyl-ACP + NAD+ | cytoplasm | 1.3.1.9 | BT114_RS06340 | -
3OAS4M6: 4-methyl-hexanoyl-ACPmalonyl-[acyl-carrier-protein] C-acyltransferase (decarboxylating) | 4-methyl-hexanoyl-ACP + H+ + Malonyl-[acyl-carrier protein] => 6-methyl-3-oxo-octanoyl-ACP + acyl carrier protein + CO2 | cytoplasm | 2.3.1.41 | BT114_RS01870 and (BT114_RS12840 or BT114_RS03075) | -
3OAR6M8: 6-methyl-3-oxo-octanoyl-ACPNADP+ oxidoreductase | 6-methyl-3-oxo-octanoyl-ACP + H+ + NADPH <=> 6-methyl-3-hydroxy-octanoyl-ACP + NADP+ | cytoplasm | 1.1.1.100 | BT114_RS11330 or BT114_RS10585 or BT114_RS03065 or BT114_RS08560 or BT114_RS05300 | -
3HAD6M8: 6-methyl-3-hydroxy-octanoyl-ACP hydro-lyase | 6-methyl-3-hydroxy-octanoyl-ACP => 6-methyl-trans-oct-2-enoyl-ACP + H2O | cytoplasm | 4.2.1.59 | - | -
EAR6M8x: 6-methyl-trans-oct-2-enoyl-ACPNAD+ oxidoreductase (A-specific) | 6-methyl-trans-oct-2-enoyl-ACP + H+ + NADH => 6-methyl-octanoyl-ACP + NAD+ | cytoplasm | 1.3.1.9 | BT114_RS06340 | -
3OAS6M8: 6-methyl-octanoyl-ACPmalonyl-[acyl-carrier-protein] C-acyltransferase (decarboxylating) | 6-methyl-octanoyl-ACP + H+ + Malonyl-[acyl-carrier protein] => 8-methyl-3-oxo-decanoyl-ACP + acyl carrier protein + CO2 | cytoplasm | 2.3.1.41 | (BT114_RS12840 or BT114_RS03075) and BT114_RS01870 | -
3OAR8M10: 8-methyl-3-oxo-decanoyl-ACPNADP+ oxidoreductase | 8-methyl-3-oxo-decanoyl-ACP + H+ + NADPH <=> 8-methyl-3-hydroxy-decanoyl-ACP + NADP+ | cytoplasm | 1.1.1.100 | BT114_RS11330 or BT114_RS10585 or BT114_RS05300 or BT114_RS03065 or BT114_RS08560 | -
3HAD8M10: 8-methyl-3-hydroxy-decanoyl-ACP hydro-lyase | 8-methyl-3-hydroxy-decanoyl-ACP => 8-methyl-trans-dec-2-enoyl-ACP + H2O | cytoplasm | 4.2.1.59 | - | -
EAR8M10x: 8-methyl-trans-dec-2-enoyl-ACPNAD+ oxidoreductase (A-specific) | 8-methyl-trans-dec-2-enoyl-ACP + H+ + NADH => 8-methyl-decanoyl-ACP + NAD+ | cytoplasm | 1.3.1.9 | BT114_RS06340 | -
3OAS8M10: 8-methyl-decanoyl-ACPmalonyl-[acyl-carrier-protein] C-acyltransferase (decarboxylating) | 8-methyl-decanoyl-ACP + H+ + Malonyl-[acyl-carrier protein] => 10-methyl-3-oxo-dodecanoyl-ACP + acyl carrier protein + CO2 | cytoplasm | 2.3.1.41 | (BT114_RS12840 or BT114_RS03075) and BT114_RS01870 | -
3OAR10M12: 10-methyl-3-oxo-dodecanoyl-ACPNADP+ oxidoreductase | 10-methyl-3-oxo-dodecanoyl-ACP + H+ + NADPH <=> 10-methyl-3-hydroxy-dodecanoyl-ACP + NADP+ | cytoplasm | 1.1.1.100 | BT114_RS10585 or BT114_RS11330 or BT114_RS05300 or BT114_RS03065 or BT114_RS08560 | -
3HAD10M12: 10-methyl-3-hydroxy-dodecanoyl-ACP hydro-lyase | 10-methyl-3-hydroxy-dodecanoyl-ACP => 10-methyl-trans-dodec-2-enoyl-ACP + H2O | cytoplasm | 4.2.1.59 | - | -
EAR10M12x: 10-methyl-trans-dodec-2-enoyl-ACPNAD+ oxidoreductase (A-specific) | 10-methyl-trans-dodec-2-enoyl-ACP + H+ + NADH => 10-methyl-dodecanoyl-ACP + NAD+ | cytoplasm | 1.3.1.9 | BT114_RS06340 | -
3OAS10M12: 10-methyl-dodecanoyl-ACPmalonyl-[acyl-carrier-protein] C-acyltransferase (decarboxylating) | 10-methyl-dodecanoyl-ACP + H+ + Malonyl-[acyl-carrier protein] => 12-methyl-3-oxo-tetra-decanoyl-ACP + acyl carrier protein + CO2 | cytoplasm | 2.3.1.41 | BT114_RS01870 and (BT114_RS03075 or BT114_RS12840) | -
3OAR12M14: 12-methyl-3-oxo-tetra-decanoyl-ACPNADP+ oxidoreductase | 12-methyl-3-oxo-tetra-decanoyl-ACP + H+ + NADPH <=> 12-methyl-3-hydroxy-tetra-decanoyl-ACP + NADP+ | cytoplasm | 1.1.1.100 | BT114_RS05300 or BT114_RS08560 or BT114_RS03065 or BT114_RS11330 or BT114_RS10585 | -
3HAD12M14: 12-methyl-3-hydroxy-tetra-decanoyl-ACP hydro-lyase | 12-methyl-3-hydroxy-tetra-decanoyl-ACP => 12-methyl-trans-tetra-dec-2-enoyl-ACP + H2O | cytoplasm | 4.2.1.59 | - | -
EAR12M14x: 12-methyl-trans-tetra-dec-2-enoyl-ACPNAD+ oxidoreductase (A-specific) | 12-methyl-trans-tetra-dec-2-enoyl-ACP + H+ + NADH => 12-methyl-tetra-decanoyl-ACP + NAD+ | cytoplasm | 1.3.1.9 | BT114_RS06340 | -
3OAS12M14: 12-methyl-tetra-decanoyl-ACPmalonyl-[acyl-carrier-protein] C-acyltransferase (decarboxylating) | 12-methyl-tetra-decanoyl-ACP + H+ + Malonyl-[acyl-carrier protein] => 14-methyl-3-oxo-hexa-decanoyl-ACP + acyl carrier protein + CO2 | cytoplasm | 2.3.1.41 | BT114_RS01870 and (BT114_RS03075 or BT114_RS12840) | -
3OAR14M16: 14-methyl-3-oxo-hexa-decanoyl-ACPNADP+ oxidoreductase | 14-methyl-3-oxo-hexa-decanoyl-ACP + H+ + NADPH <=> 14-methyl-3-hydroxy-hexa-decanoyl-ACP + NADP+ | cytoplasm | 1.1.1.100 | BT114_RS11330 or BT114_RS10585 or BT114_RS08560 or BT114_RS03065 or BT114_RS05300 | -
3HAD14M16: 14-methyl-3-hydroxy-hexa-decanoyl-ACP hydro-lyase | 14-methyl-3-hydroxy-hexa-decanoyl-ACP => 14-methyl-trans-hexa-dec-2-enoyl-ACP + H2O | cytoplasm | 4.2.1.59 | - | -
EAR14M16x: 14-methyl-trans-hexa-dec-2-enoyl-ACPNAD+ oxidoreductase (A-specific) | 14-methyl-trans-hexa-dec-2-enoyl-ACP + H+ + NADH => 14-methyl-hexa-decanoyl-ACP + NAD+ | cytoplasm | 1.3.1.9 | BT114_RS06340 | -
EAR100x: enoyl-[acyl-carrier-protein] reductase (NADH) (n-C10:0) | H+ + NADH + trans-Dec-2-enoyl-[acyl-carrier protein] => Decanoyl-ACP (n-C10:0ACP) + NAD+ | cytoplasm | 1.3.1.9 | BT114_RS06340 | -
3OAS120: 3-oxoacyl-[acyl-carrier-protein] synthase (n-C12:0) | Decanoyl-ACP (n-C10:0ACP) + H+ + Malonyl-[acyl-carrier protein] => 3-Oxododecanoyl-[acyl-carrier protein] + acyl carrier protein + CO2 | cytoplasm | 2.3.1.41 | (BT114_RS01870 and (BT114_RS12840 or BT114_RS03075)) or BT114_RS07865 | -
3OAR120: 3-oxoacyl-[acyl-carrier-protein] reductase (n-C12:0) | 3-Oxododecanoyl-[acyl-carrier protein] + H+ + NADPH <=> (R)-3-Hydroxydodecanoyl-[acyl-carrier protein] + NADP+ | cytoplasm | 1.1.1.100 | BT114_RS03065 or BT114_RS08560 or BT114_RS05300 or BT114_RS11330 or BT114_RS10585 | -
EAR10M11x: 10-methyl-trans-undec-2-enoyl-ACPNAD+ oxidoreductase (A-specific) | 10-methyl-trans-undec-2-enoyl-ACP + H+ + NADH => 10-methyl-undecanoyl-ACP + NAD+ | cytoplasm | 1.3.1.9 | BT114_RS06340 | -
3OAS10M11: 10-methyl-undecanoyl-ACPmalonyl-[acyl-carrier-protein] C-acyltransferase (decarboxylating) | 10-methyl-undecanoyl-ACP + H+ + Malonyl-[acyl-carrier protein] => 12-methyl-3-oxo-tridecanoyl-ACP + acyl carrier protein + CO2 | cytoplasm | 2.3.1.41 | BT114_RS01870 and (BT114_RS03075 or BT114_RS12840) | -
3OAR12M13: 12-methyl-3-oxo-tridecanoyl-ACPNADP+ oxidoreductase | 12-methyl-3-oxo-tridecanoyl-ACP + H+ + NADPH <=> 12-methyl-3-hydroxy-tridecanoyl-ACP + NADP+ | cytoplasm | 1.1.1.100 | BT114_RS10585 or BT114_RS11330 or BT114_RS05300 or BT114_RS03065 or BT114_RS08560 | -
EAR120x: enoyl-[acyl-carrier-protein] reductase (NADH) (n-C12:0) | H+ + NADH + trans-Dodec-2-enoyl-[acyl-carrier protein] => Dodecanoyl-ACP (n-C12:0ACP) + NAD+ | cytoplasm | 1.3.1.9 | BT114_RS06340 | -
EAR12M13x: 12-methyl-trans-tridec-2-enoyl-ACPNAD+ oxidoreductase (A-specific) | 12-methyl-trans-tridec-2-enoyl-ACP + H+ + NADH => 12-methyl-tridecanoyl-ACP + NAD+ | cytoplasm | 1.3.1.9 | BT114_RS06340 | -
3OAS12M13: 12-methyl-tridecanoyl-ACPmalonyl-[acyl-carrier-protein] C-acyltransferase (decarboxylating) | 12-methyl-tridecanoyl-ACP + H+ + Malonyl-[acyl-carrier protein] => 14-methyl-3-oxo-pentadecanoyl-ACP + acyl carrier protein + CO2 | cytoplasm | 2.3.1.41 | BT114_RS01870 and (BT114_RS12840 or BT114_RS03075) | -
3OAR14M15: 14-methyl-3-oxo-pentadecanoyl-ACPNADP+ oxidoreductase | 14-methyl-3-oxo-pentadecanoyl-ACP + H+ + NADPH <=> 14-methyl-3-hydroxy-pentadecanoyl-ACP + NADP+ | cytoplasm | 1.1.1.100 | BT114_RS11330 or BT114_RS10585 or BT114_RS05300 or BT114_RS03065 or BT114_RS08560 | -
EAR140x: enoyl-[acyl-carrier-protein] reductase (NADH) (n-C14:0) | H+ + NADH + trans-Tetradec-2-enoyl-[acyl-carrier protein] => Myristoyl-ACP (n-C14:0ACP) + NAD+ | cytoplasm | 1.3.1.9 | BT114_RS06340 | -
3OAS160: 3-oxoacyl-[acyl-carrier-protein] synthase (n-C16:0) | H+ + Malonyl-[acyl-carrier protein] + Myristoyl-ACP (n-C14:0ACP) => 3-Oxohexadecanoyl-[acyl-carrier protein] + acyl carrier protein + CO2 | cytoplasm | 2.3.1.41 | (BT114_RS01870 and (BT114_RS12840 or BT114_RS03075)) or BT114_RS07865 | -
3OAR160: 3-oxoacyl-[acyl-carrier-protein] reductase (n-C16:0) | 3-Oxohexadecanoyl-[acyl-carrier protein] + H+ + NADPH <=> R-3-hydroxypalmitoyl-[acyl-carrier protein] + NADP+ | cytoplasm | 1.1.1.100 | BT114_RS11330 or BT114_RS10585 or BT114_RS05300 or BT114_RS08560 or BT114_RS03065 | -
EAR14M15x: 14-methyl-trans-pentadec-2-enoyl-ACPNAD+ oxidoreductase (A-specific) | 14-methyl-trans-pentadec-2-enoyl-ACP + H+ + NADH => 14-methyl-pentadecanoyl-ACP + NAD+ | cytoplasm | 1.3.1.9 | BT114_RS06340 | -
EAR160x: enoyl-[acyl-carrier-protein] reductase (NADH) (n-C16:0) | H+ + NADH + trans-Hexadec-2-enoyl-[acyl-carrier protein] => NAD+ + Palmitoyl-ACP (n-C16:0ACP) | cytoplasm | 1.3.1.9 | BT114_RS06340 | -
3OAS180: 3-oxoacyl-[acyl-carrier-protein] synthase (n-C18:0) | H+ + Malonyl-[acyl-carrier protein] + Palmitoyl-ACP (n-C16:0ACP) => 3-Oxooctadecanoyl-[acyl-carrier protein] + acyl carrier protein + CO2 | cytoplasm | 2.3.1.41 | (BT114_RS12840 or BT114_RS03075) and BT114_RS01870 | -
3OAR180: 3-oxoacyl-[acyl-carrier-protein] reductase (n-C18:0) | 3-Oxooctadecanoyl-[acyl-carrier protein] + H+ + NADPH <=> (R)-3-Hydroxyoctadecanoyl-[acyl-carrier protein] + NADP+ | cytoplasm | 1.1.1.100 | BT114_RS10585 or BT114_RS11330 or BT114_RS08560 or BT114_RS03065 or BT114_RS05300 | -
EAR180x: enoyl-[acyl-carrier-protein] reductase (NADH) (n-C18:0) | H+ + NADH + trans-octadec-2-enoyl-[acyl-carrier protein] => NAD+ + Octadecanoyl-ACP (n-C18:0ACP) | cytoplasm | 1.3.1.9 | BT114_RS06340 | -
EAR40x: enoyl-[acyl-carrier-protein] reductase (NADH) (n-C4:0) | But-2-enoyl-[acyl-carrier protein] + H+ + NADH => Butyryl-ACP (n-C4:0ACP) + NAD+ | cytoplasm | 1.3.1.9 | BT114_RS06340 | -
3OAS60: 3-oxoacyl-[acyl-carrier-protein] synthase (n-C6:0) | Butyryl-ACP (n-C4:0ACP) + H+ + Malonyl-[acyl-carrier protein] => 3-Oxohexanoyl-[acyl-carrier protein] + acyl carrier protein + CO2 | cytoplasm | 2.3.1.41 | (BT114_RS01870 and (BT114_RS12840 or BT114_RS03075)) or BT114_RS07865 | -
3OAR60: 3-oxoacyl-[acyl-carrier-protein] reductase (n-C6:0) | 3-Oxohexanoyl-[acyl-carrier protein] + H+ + NADPH <=> (R)-3-Hydroxyhexanoyl-[acyl-carrier protein] + NADP+ | cytoplasm | 1.1.1.100 | BT114_RS10585 or BT114_RS11330 or BT114_RS08560 or BT114_RS03065 or BT114_RS05300 | -
EAR4M5x: 4-methyl-trans-pent-2-enoyl-ACPNAD+ oxidoreductase (A-specific) | 4-methyl-trans-pent-2-enoyl-ACP + H+ + NADH => 4-methyl-pentanoyl-ACP + NAD+ | cytoplasm | 1.3.1.9 | BT114_RS06340 | -
3OAS4M5: 4-methyl-pentanoyl-ACPmalonyl-[acyl-carrier-protein] C-acyltransferase (decarboxylating) | 4-methyl-pentanoyl-ACP + H+ + Malonyl-[acyl-carrier protein] => 6-methyl-3-oxo-heptanoyl-ACP + acyl carrier protein + CO2 | cytoplasm | 2.3.1.41 | (BT114_RS12840 or BT114_RS03075) and BT114_RS01870 | -
3OAR6M7: 6-methyl-3-oxo-heptanoyl-ACPNADP+ oxidoreductase | 6-methyl-3-oxo-heptanoyl-ACP + H+ + NADPH <=> 6-methyl-3-hydroxy-heptanoyl-ACP + NADP+ | cytoplasm | 1.1.1.100 | BT114_RS10585 or BT114_RS11330 or BT114_RS05300 or BT114_RS08560 or BT114_RS03065 | -
EAR60x: enoyl-[acyl-carrier-protein] reductase (NADH) (n-C6:0) | H+ + NADH + trans-Hex-2-enoyl-[acyl-carrier protein] => Hexanoyl-ACP (n-C6:0ACP) + NAD+ | cytoplasm | 1.3.1.9 | BT114_RS06340 | -
3OAS80: 3-oxoacyl-[acyl-carrier-protein] synthase (n-C8:0) | H+ + Hexanoyl-ACP (n-C6:0ACP) + Malonyl-[acyl-carrier protein] => 3-Oxooctanoyl-[acyl-carrier protein] + acyl carrier protein + CO2 | cytoplasm | 2.3.1.41 | ((BT114_RS03075 or BT114_RS12840) and BT114_RS01870) or BT114_RS07865 | -
3OAR80: 3-oxoacyl-[acyl-carrier-protein] reductase (n-C8:0) | 3-Oxooctanoyl-[acyl-carrier protein] + H+ + NADPH <=> (R)-3-Hydroxyoctanoyl-[acyl-carrier protein] + NADP+ | cytoplasm | 1.1.1.100 | BT114_RS10585 or BT114_RS11330 or BT114_RS03065 or BT114_RS08560 or BT114_RS05300 | -
EAR6M7x: 6-methyl-trans-hept-2-enoyl-ACPNAD+ oxidoreductase (A-specific) | 6-methyl-trans-hept-2-enoyl-ACP + H+ + NADH => 6-methyl-heptanoyl-ACP + NAD+ | cytoplasm | 1.3.1.9 | BT114_RS06340 | -
3OAS6M7: 6-methyl-heptanoyl-ACPmalonyl-[acyl-carrier-protein] C-acyltransferase (decarboxylating) | 6-methyl-heptanoyl-ACP + H+ + Malonyl-[acyl-carrier protein] => 8-methyl-3-oxo-nonanoyl-ACP + acyl carrier protein + CO2 | cytoplasm | 2.3.1.41 | BT114_RS01870 and (BT114_RS12840 or BT114_RS03075) | -
3OAR8M9: 8-methyl-3-oxo-nonanoyl-ACPNADP+ oxidoreductase | 8-methyl-3-oxo-nonanoyl-ACP + H+ + NADPH <=> 8-methyl-3-hydroxy-nonanoyl-ACP + NADP+ | cytoplasm | 1.1.1.100 | BT114_RS05300 or BT114_RS03065 or BT114_RS08560 or BT114_RS10585 or BT114_RS11330 | -
EAR80x: enoyl-[acyl-carrier-protein] reductase (NADH) (n-C8:0) | H+ + NADH + trans-Oct-2-enoyl-[acyl-carrier protein] => NAD+ + Octanoyl-ACP (n-C8:0ACP) | cytoplasm | 1.3.1.9 | BT114_RS06340 | -
3OAS100: 3-oxoacyl-[acyl-carrier-protein] synthase (n-C10:0) | H+ + Malonyl-[acyl-carrier protein] + Octanoyl-ACP (n-C8:0ACP) => 3-Oxodecanoyl-[acyl-carrier protein] + acyl carrier protein + CO2 | cytoplasm | 2.3.1.41 | (BT114_RS01870 and (BT114_RS03075 or BT114_RS12840)) or BT114_RS07865 | -
3OAR100: 3-oxoacyl-[acyl-carrier-protein] reductase (n-C10:0) | 3-Oxodecanoyl-[acyl-carrier protein] + H+ + NADPH <=> (R)-3-Hydroxydecanoyl-[acyl-carrier protein] + NADP+ | cytoplasm | 1.1.1.100 | BT114_RS05300 or BT114_RS03065 or BT114_RS08560 or BT114_RS11330 or BT114_RS10585 | -
EAR8M9x: 8-methyl-trans-non-2-enoyl-ACPNAD+ oxidoreductase (A-specific) | 8-methyl-trans-non-2-enoyl-ACP + H+ + NADH => 8-methyl-nonanoyl-ACP + NAD+ | cytoplasm | 1.3.1.9 | BT114_RS06340 | -
3OAS8M9: 8-methyl-nonanoyl-ACPmalonyl-[acyl-carrier-protein] C-acyltransferase (decarboxylating) | 8-methyl-nonanoyl-ACP + H+ + Malonyl-[acyl-carrier protein] => 10-methyl-3-oxo-undecanoyl-ACP + acyl carrier protein + CO2 | cytoplasm | 2.3.1.41 | (BT114_RS03075 or BT114_RS12840) and BT114_RS01870 | -
3OAR10M11: 10-methyl-3-oxo-undecanoyl-ACPNADP+ oxidoreductase | 10-methyl-3-oxo-undecanoyl-ACP + H+ + NADPH <=> 10-methyl-3-hydroxy-undecanoyl-ACP + NADP+ | cytoplasm | 1.1.1.100 | BT114_RS03065 or BT114_RS08560 or BT114_RS05300 or BT114_RS10585 or BT114_RS11330 | -
ECOAH12: 3-hydroxyacyl-CoA dehydratase (3-hydroxyisobutyryl-CoA) | 2-Methylprop-2-enoyl-CoA + H2O => (S)-3-Hydroxyisobutyryl-CoA | cytoplasm | 4.2.1.17 | BT114_RS08270 or BT114_RS05425 or BT114_RS12990 or BT114_RS02840 or BT114_RS05310 or BT114_RS00165 or BT114_RS14735 or BT114_RS05315 | -
ECOAH9: 2-Methylprop-2-enoyl-CoA (2-Methylbut-2-enoyl-CoA) | 2-methylcrotonoyl-CoA(4-) + H2O <=> (2S,3S)-3-hydroxy-2-methylbutanoyl-CoA(4-) | cytoplasm | 4.2.1.17 | BT114_RS12990 or BT114_RS00165 or BT114_RS05310 or BT114_RS02840 or BT114_RS14735 or BT114_RS05315 or BT114_RS05425 or BT114_RS08270 | -
HACD9: 3-hydroxyacyl-CoA dehydrogenase (2-Methylacetoacetyl-CoA) | (2S,3S)-3-hydroxy-2-methylbutanoyl-CoA(4-) + NAD+ <=> 2-methylacetoacetyl-CoA(4-) + H+ + NADH | cytoplasm | 1.1.1.35 | (BT114_RS14735 or BT114_RS05315 or BT114_RS10835 or BT114_RS12410) and BT114_RS08270 | -
FACOAL140i: Fatty-Acid- Coenzyme A Ligase (Tetradecanoate) | ATP + CoA + tetradecanoate (n-C14:0) => AMP + Diphosphate + Tetradecanoyl-CoA (n-C14:0CoA) | cytoplasm | 6.2.1.3 | BT114_RS05305 or BT114_RS01855 or BT114_RS08290 or BT114_RS04175 | -
FACOAL160i: C160 Fatty Acid Activation | ATP + CoA + Hexadecanoate (n-C16:0) => AMP + Palmitoyl-CoA (n-C16:0CoA) + Diphosphate | cytoplasm | 6.2.1.3 | BT114_RS04175 or BT114_RS05305 or BT114_RS01855 or BT114_RS08290 | -
FACOAL161: Fatty-Acid- Coenzyme A Ligase (Hexadecenoate) | ATP + CoA + Hexadecenoate (n-C16:1) <=> AMP + Hexadecenoyl-CoA (n-C16:1CoA) + Diphosphate | cytoplasm | - | BT114_RS01855 or BT114_RS05305 or BT114_RS08290 or BT114_RS04175 | -
FACOAL180i: C180 Fatty Acid Activation | ATP + CoA + octadecanoate (n-C18:0) => AMP + Diphosphate + Stearoyl-CoA (n-C18:0CoA) | cytoplasm | 6.2.1.3 | BT114_RS05305 or BT114_RS01855 or BT114_RS08290 or BT114_RS04175 | -
FACOAL181i: C181 Fatty Acid Activation | ATP + CoA + octadecenoate (n-C18:1) => AMP + Octadecenoyl-CoA (n-C18:1CoA) + Diphosphate | cytoplasm | 6.2.1.3 | BT114_RS04175 or BT114_RS08290 or BT114_RS05305 or BT114_RS01855 | -
FACOALAI15: fatty-acid--CoA ligase (ANTEISO15) | ATP + CoA + Fatty acid (Anteiso-C15:0) <=> fa4coa,Anteiso-C15:0 CoA Anteisopentadecanoyl-CoA + AMP + Diphosphate | cytoplasm | 6.2.1.3 | BT114_RS04175 or BT114_RS01855 or BT114_RS05305 or BT114_RS08290 | -
FACOALAI17: fatty-acid--CoA ligase (ANTEISO17) | ATP + CoA + Fatty acid (Anteiso-C17:0) <=> fa12coa,Anteiso-C17:0 CoA Anteisoheptadecanoyl-CoA + AMP + Diphosphate | cytoplasm | 6.2.1.3 | BT114_RS05305 or BT114_RS01855 or BT114_RS08290 or BT114_RS04175 | -
FACOALI14: fatty-acid--CoA ligase (ISO14) | ATP + CoA + Fatty acid (Iso-C14:0) <=> AMP + fa1coa,Iso-C14:0 CoA Isotetradecanoyl-CoA + Diphosphate | cytoplasm | 6.2.1.3 | BT114_RS08290 or BT114_RS05305 or BT114_RS01855 or BT114_RS04175 | -
FACOALI15: fatty-acid--CoA ligase (ISO15) | ATP + CoA + Fatty acid (Iso-C15:0) <=> AMP + fa3coa,Iso-C15:0 CoA Isopentadecanoyl-CoA + Diphosphate | cytoplasm | 6.2.1.3 | BT114_RS04175 or BT114_RS08290 or BT114_RS01855 or BT114_RS05305 | -
FACOALI16: fatty-acid--CoA ligase (ISO16) | ATP + CoA + Fatty acid (iso-C16:0) <=> AMP + fa6coa,Iso-C16:0 CoA Isohexadecanoyl-CoA + Diphosphate | cytoplasm | 6.2.1.3 | BT114_RS04175 or BT114_RS05305 or BT114_RS01855 or BT114_RS08290 | -
FACOALI17: fatty-acid--CoA ligase (ISO17) | ATP + CoA + Fatty acid (Iso-C17:0) <=> AMP + fa11coa, Iso-C17:0 CoA Isoheptadecanoyl-CoA + Diphosphate | cytoplasm | 6.2.1.3 | BT114_RS08290 or BT114_RS01855 or BT114_RS05305 or BT114_RS04175 | -
HACD1: 3-hydroxyacyl-CoA dehydrogenase (acetoacetyl-CoA) | Acetoacetyl-CoA + H+ + NADH <=> (S)-3-hydroxybutanoyl-CoA(4-) + NAD+ | cytoplasm | 1.1.1.35 | BT114_RS08270 and (BT114_RS14735 or BT114_RS05315 or BT114_RS12410 or BT114_RS10835) | -
ECOAH1: 3-hydroxyacyl-CoA dehydratase (3-hydroxybutanoyl-CoA) | (S)-3-hydroxybutanoyl-CoA(4-) <=> crotonoyl-CoA(4-) + H2O | cytoplasm | 4.2.1.17 | BT114_RS05425 or BT114_RS14735 or BT114_RS05315 or BT114_RS02840 or BT114_RS12990 or BT114_RS05310 or BT114_RS00165 | -
HACD2: 3-hydroxyacyl-CoA dehydrogenase (3-oxohexanoyl-CoA) | 3-Oxohexanoyl-CoA + H+ + NADH <=> (S)-3-Hydroxyhexanoyl-CoA + NAD+ | cytoplasm | 1.1.1.35 | BT114_RS08270 and (BT114_RS05315 or BT114_RS14735 or BT114_RS12410 or BT114_RS10835) | -
HACD3: 3-hydroxyacyl-CoA dehydrogenase (3-oxooctanoyl-CoA) | 3-Oxooctanoyl-CoA + H+ + NADH <=> (S)-3-Hydroxyoctanoyl-CoA + NAD+ | cytoplasm | 1.1.1.35 | (BT114_RS14735 or BT114_RS05315 or BT114_RS12410 or BT114_RS10835) and BT114_RS08270 | -
ECOAH3: 3-hydroxyacyl-CoA dehydratase (3-hydroxyoctanoyl-CoA) | (S)-3-Hydroxyoctanoyl-CoA <=> H2O + trans-Oct-2-enoyl-CoA | cytoplasm | 4.2.1.17 | BT114_RS12990 or BT114_RS05310 or BT114_RS02840 or BT114_RS00165 or BT114_RS14735 or BT114_RS05315 or BT114_RS05425 | -
ACOAD3rev: acyl-CoA dehydrogenase (octanoyl-CoA), reversed | H+ + NADH + trans-Oct-2-enoyl-CoA => NAD+ + Octanoyl-CoA (n-C8:0CoA) | cytoplasm | 1.3.8.7, 1.3.8.8 | BT114_RS05290 | -
HACD4: 3-hydroxyacyl-CoA dehydrogenase (3-oxodecanoyl-CoA) | 3-Oxodecanoyl-CoA + H+ + NADH <=> (S)-3-Hydroxydecanoyl-CoA + NAD+ | cytoplasm | 1.1.1.35 | (BT114_RS10835 or BT114_RS12410 or BT114_RS05315 or BT114_RS14735) and BT114_RS08270 | -
ECOAH4: 3-hydroxyacyl-CoA dehydratase (3-hydroxydecanoyl-CoA) | (S)-3-Hydroxydecanoyl-CoA <=> trans-Dec-2-enoyl-CoA + H2O | cytoplasm | 4.2.1.17 | BT114_RS05425 or BT114_RS05315 or BT114_RS14735 or BT114_RS05310 or BT114_RS12990 or BT114_RS02840 or BT114_RS00165 | -
ACOAD4rev: acyl-CoA dehydrogenase (decanoyl-CoA), reversed | trans-Dec-2-enoyl-CoA + H+ + NADH => Decanoyl-CoA (n-C10:0CoA) + NAD+ | cytoplasm | 1.3.8.7, 1.3.8.8 | BT114_RS05290 | -
HACD5: 3-hydroxyacyl-CoA dehydrogenase (3-oxododecanoyl-CoA) | 3-Oxododecanoyl-CoA + H+ + NADH <=> (S)-3-Hydroxydodecanoyl-CoA + NAD+ | cytoplasm | 1.1.1.35 | BT114_RS08270 and (BT114_RS14735 or BT114_RS05315 or BT114_RS12410 or BT114_RS10835) | -
ECOAH5: 3-hydroxyacyl-CoA dehydratase (3-hydroxydodecanoyl-CoA) | (S)-3-Hydroxydodecanoyl-CoA <=> trans-Dodec-2-enoyl-CoA + H2O | cytoplasm | 4.2.1.17 | BT114_RS05425 or BT114_RS12990 or BT114_RS00165 or BT114_RS05310 or BT114_RS02840 or BT114_RS14735 or BT114_RS05315 | -
ACOAD5rev: acyl-CoA dehydrogenase (dodecanoyl-CoA), reversed | trans-Dodec-2-enoyl-CoA + H+ + NADH => Dodecanoyl-CoA (n-C12:0CoA) + NAD+ | cytoplasm | 1.3.8.7, 1.3.8.8 | BT114_RS05290 | -
HACD6: 3-hydroxyacyl-CoA dehydrogenase (3-oxotetradecanoyl-CoA) | 3-Oxotetradecanoyl-CoA + H+ + NADH <=> (S)-3-Hydroxytetradecanoyl-CoA + NAD+ | cytoplasm | 1.1.1.35 | (BT114_RS05315 or BT114_RS14735 or BT114_RS10835 or BT114_RS12410) and BT114_RS08270 | -
ECOAH6: 3-hydroxyacyl-CoA dehydratase (3-hydroxytetradecanoyl-CoA) | (S)-3-Hydroxytetradecanoyl-CoA <=> H2O + trans-Tetradec-2-enoyl-CoA | cytoplasm | 4.2.1.17 | BT114_RS05425 or BT114_RS12990 or BT114_RS05310 or BT114_RS00165 or BT114_RS02840 or BT114_RS05315 or BT114_RS14735 | -
ACOAD6rev: acyl-CoA dehydrogenase (tetradecanoyl-CoA), reversed | H+ + NADH + trans-Tetradec-2-enoyl-CoA => NAD+ + Tetradecanoyl-CoA (n-C14:0CoA) | cytoplasm | 1.3.8.7, 1.3.8.8 | BT114_RS05290 | -
HACD7: 3-hydroxyacyl-CoA dehydrogenase (3-oxohexadecanoyl-CoA) | 3-oxopalmitoyl-CoA(4-) + H+ + NADH <=> (S)-3-Hydroxyhexadecanoyl-CoA + NAD+ | cytoplasm | 1.1.1.35 | BT114_RS08270 and (BT114_RS05315 or BT114_RS14735 or BT114_RS10835 or BT114_RS12410) | -
ECOAH7: 3-hydroxyacyl-CoA dehydratase (3-hydroxyhexadecanoyl-CoA) | (S)-3-Hydroxyhexadecanoyl-CoA <=> H2O + trans-Hexadec-2-enoyl-CoA | cytoplasm | 4.2.1.17 | BT114_RS05425 or BT114_RS12990 or BT114_RS02840 or BT114_RS05310 or BT114_RS00165 or BT114_RS05315 or BT114_RS14735 | -
ACOAD7i: acyl-CoA dehydrogenase (hexadecanoyl-CoA), irreversible | H+ + trans-Hexadec-2-enoyl-CoA + NADH => NAD+ + Palmitoyl-CoA (n-C16:0CoA) | cytoplasm | 1.3.8.7, 1.3.8.8 | BT114_RS05290 | -
HADPCOADH3: 3-hydroxyadipyl-CoA dehydrogenase (NADH) | (3S)-3-Hydroxyadipyl-CoA + NAD+ => H+ + NADH + 3-Oxoadipyl-CoA | cytoplasm | 1.1.1.35 | (BT114_RS05315 or BT114_RS14735 or BT114_RS10835 or BT114_RS12410) and BT114_RS08270 | -
KAS14: beta-ketoacyl-ACP synthase | Acetyl-ACP + H+ + Malonyl-[acyl-carrier protein] => acyl carrier protein + Acetoacetyl-ACP + CO2 | cytoplasm | 2.3.1.41 | ((BT114_RS03075 or BT114_RS12840) and BT114_RS01870) or BT114_RS07865 | -
3OAR40: 3-oxoacyl-[acyl-carrier-protein] reductase (n-C4:0) | Acetoacetyl-ACP + H+ + NADPH <=> (3R)-3-Hydroxyacyl-[acyl-carrier protein] + NADP+ | cytoplasm | 1.1.1.100 | BT114_RS11330 or BT114_RS10585 or BT114_RS05300 or BT114_RS03065 or BT114_RS08560 | -